A KEGG organism pathway
Organism: Ictalurus furcatus (blue catfish) (Eukaryotes > Animals > Fishes > Siluriformes)
Derived from the reference map by orthology, which does not show that the pathway is active here.

## Interactions and regulation (reference wiring, genes placed by orthology)
- L-Leucine inhibits sesn2.
- sesn2 inhibits mios group (mios, seh1l, wdr24, wdr59, sec13).
- mios group inhibits depdc5/nprl2/nprl3.
- depdc5/nprl2/nprl3 inhibits rraga.
- rraga binds rragcb/rragca/rragd.
- L-Arginine inhibits castor1.
- castor1 inhibits mios group.
- castor1 binds castor2.
- slc7a5 binds slc3a2b/128610087 [SLC3A2].
- AMP activates prkaa1/prkaa2.
- prkaa1/prkaa2 activates the complex of tsc1b/tsc1a/tsc2 + tbc1d7 by phosphorylation.
- prkaa1/prkaa2 inhibits mtor by phosphorylation.
- The complex of tsc1b/tsc1a/tsc2 + tbc1d7 inhibits rheb/rhebl1.
- rheb/rhebl1 activates mtor.
- mtor binds mlst8, telo2, rptor and tti1.
- mtor activates clip1b/clip1a, grb10a/grb10b, lpin1a group (lpin1a, lpin1b, lpin2, zgc:123305) and rps6kb1b/128604393 [RPS6KB] by phosphorylation.
- mtor inhibits ulk1a/ulk1b/ulk2 and eif4ebp1 by phosphorylation.
- telo2 binds tti1.
- eif4ebp1 inhibits eif4e2rs1 group (eif4e2rs1, eif4eb, eif4e1b, eif4e2).
- rps6kb1b/128604393 [RPS6KB] activates eif4ba/eif4bb and rps6 by phosphorylation.
- The complex of stk11 + strada/stradb + cab39l1/cab39l activates prkaa1/prkaa2 by phosphorylation.
- slc38a9 activates lamtor1 group (lamtor1, lamtor2, lamtor3, lamtor4, lamtor5).
- lamtor1 group activates the complex of rraga + rragcb/rragca/rragd.
- The complex of rraga + rragcb/rragca/rragd activates mtor.
- atp6v1ab group (atp6v1ab, atp6v1b2a, atp6v1c2, atp6v1c1b, atp6v1c1a, atp6v1d, atp6v1e1b, atp6v1e1a, atp6v1f, atp6v1g1, atp6v1h, 128620597 [ATPeV1B], 128620599 [ATPeV1B]) activates lamtor1 group.
- fnip1/fnip2 binds flcn.
- The complex of flcn + fnip1/fnip2 activates the complex of rraga + rragcb/rragca/rragd.
- skp2 inhibits rraga by ubiquitination.
- rnf152 inhibits rraga by ubiquitination.
- wnt1 group (wnt1, wnt2, wnt2bb, wnt2ba, wnt3a, wnt3, wnt4b, wnt4, wnt5a, wnt5b, wnt6b, wnt6a, wnt7bb, wnt7ba, wnt7ab, wnt7aa, wnt8b, wnt9a, wnt9b, wnt10a, wnt10b, wnt11, wnt16, 128611154 [WNT8], 128611157 [WNT8]) activates the complex of fzd7a group (fzd7a, fzd7b, fzd2, fzd3b, fzd3a, fzd4, fzd8a, fzd5, fzd6, fzd9a, fzd10, fzd9b) + lrp6.
- The complex of fzd7a group + lrp6 activates dvl1a group (dvl1a, dvl3a, dvl2, 128606525 [DVL]).
- dvl1a group inhibits gsk3ba/gsk3bb.
- gsk3ba/gsk3bb activates the complex of tsc1b/tsc1a/tsc2 + tbc1d7 by phosphorylation.
- tnfa activates tnfrsf1a.
- tnfrsf1a activates ikbkb.
- ikbkb inhibits the complex of tsc1b/tsc1a/tsc2 + tbc1d7 by phosphorylation.
- fzd7a group binds lrp6.
- ddit4/128605019 [DDIT4] activates the complex of tsc1b/tsc1a/tsc2 + tbc1d7.
- deptor inhibits mtor.
- ptena/ptenb inhibits Phosphatidylinositol-3,4,5-trisphosphate by phosphorylation.
- Phosphatidylinositol-3,4,5-trisphosphate activates pdpk1b/pdpk1a.
- pdpk1b/pdpk1a activates akt1 group (akt1, akt2, akt3a, akt3b) by phosphorylation.
- akt1 group activates chuk.
- akt1 group inhibits akt1s1 and the complex of tsc1b/tsc1a/tsc2 + tbc1d7 by phosphorylation.
- akt1s1 inhibits rptor and mtor.
- chuk activates mtor by phosphorylation.
- mtor binds rictorb.
- mtor activates rhoac group (rhoac, rhocb, rhoab, rhoca, rhoaa, 128624840 [RHOA]), prkcaa group (prkcaa, prkcab, prkcbb, prkcba, prkcg) and sgk1/sgk2b/si:ch211-195b13.1 by phosphorylation.
- rictorb binds mapkap1 and prr5a group (prr5a, prr5l, 128623230 [PRR5], 128602961 [PRR5]).
- igf1 group (igf1, 128603617 [INS], 128617816 [INS], 128603190 [INS]) activates igf1ra group (igf1ra, igf1rb, insrb, insra).
- igf1ra group activates grb2a/grb2b and irs1.
- grb2a/grb2b activates sos1.
- sos1 activates hrasa group (hrasa, hrasb, kras, nras, zgc:55558).
- hrasa group activates braf/raf1a/raf1b.
- braf/raf1a/raf1b activates map2k1/map2k2a/map2k2b by phosphorylation.
- map2k1/map2k2a/map2k2b activates mapk3/mapk1 by phosphorylation.
- mapk3/mapk1 activates rps6kal group (rps6kal, rps6ka1, rps6ka2, rps6ka3b) by phosphorylation.
- mapk3/mapk1 inhibits the complex of tsc1b/tsc1a/tsc2 + tbc1d7 by phosphorylation.
- rps6kal group inhibits the complex of tsc1b/tsc1a/tsc2 + tbc1d7 by phosphorylation.
- irs1 activates pik3ca group (pik3ca, pik3cd, pik3cb, pik3r3b, pik3r1, zgc:158659) by phosphorylation.
- pik3ca group activates Phosphatidylinositol-3,4,5-trisphosphate.
- pik3ca group activates mtor by phosphorylation.
- grb10a/grb10b inhibits igf1ra group.
- rps6kb1b/128604393 [RPS6KB] inhibits irs1 by phosphorylation.

## Genes
- slc7a5 (128611778): large neutral amino acids transporter small subunit 1 [K13780]
- slc3a2b (128622637): solute carrier family 3 member 2b [K06519]
- 128610087: 4F2 cell-surface antigen heavy chain [K06519]
- slc38a9 (128620403): sodium-coupled neutral amino acid transporter 9 [K14995]
- atp6v1ab (128599802): V-type proton ATPase catalytic subunit A [K02145; EC 7.1.2.2]
- atp6v1b2a (128612427): V-type proton ATPase subunit B, kidney isoform [K02147]
- 128620597: V-type proton ATPase subunit B, brain isoform [K02147]
- 128620599: V-type proton ATPase subunit B, brain isoform [K02147]
- atp6v1c2 (128613155): V-type proton ATPase subunit C 1-B [K02148]
- atp6v1c1b (128615512): V-type proton ATPase subunit C 1-B isoform X1 [K02148]
- atp6v1c1a (128599658): V-type proton ATPase subunit C 1-A [K02148]
- atp6v1d (128600951): V-type proton ATPase subunit D [K02149]
- atp6v1e1b (128623392): V-type proton ATPase subunit E 1 [K02150]
- atp6v1e1a (128611696): V-type proton ATPase subunit E 1a [K02150]
- atp6v1f (128623688): V-type proton ATPase subunit F [K02151]
- atp6v1g1 (128603533): V-type proton ATPase subunit G 1 [K02152]
- atp6v1h (128609599): V-type proton ATPase subunit H isoform X1 [K02144]
- lamtor1 (128621671): ragulator complex protein LAMTOR1 [K20397]
- lamtor2 (128599940): ragulator complex protein LAMTOR2 [K20398]
- lamtor3 (128605465): ragulator complex protein LAMTOR3 [K04370]
- lamtor4 (128623615): ragulator complex protein LAMTOR4 [K20399]
- lamtor5 (128607903): ragulator complex protein LAMTOR5 [K16344]
- flcn (128608603): folliculin [K09594]
- fnip1 (128622297): folliculin-interacting protein 1 isoform X1 [K20400]
- fnip2 (128604090): folliculin-interacting protein 2 isoform X1 [K20401]
- rraga (128611060): ras-related GTP-binding protein A [K16185]
- rragcb (128618524): ras-related GTP binding Cb [K16186]
- rragca (128612693): ras-related GTP binding Ca [K16186]
- rragd (128612857): ras-related GTP-binding protein D [K16186]
- sesn2 (128600631): sestrin-2 [K20394]
- castor1 (128599024): cytosolic arginine sensor for mTORC1 subunit 1 [K23080]
- castor2 (128603496): cytosolic arginine sensor for mTORC1 subunit 2 [K23081]
- mios (128599710): GATOR complex protein MIOS [K20407]
- seh1l (128600728): nucleoporin SEH1 [K14299]
- wdr24 (128605227): GATOR complex protein WDR24 isoform X1 [K20408]
- wdr59 (128606435): GATOR complex protein WDR59 isoform X1 [K20409]
- sec13 (128625182): protein SEC13 homolog [K14004]
- depdc5 (128620087): GATOR complex protein DEPDC5 isoform X1 [K20404]
- nprl2 (128615119): GATOR complex protein NPRL2 [K20405]
- nprl3 (128600356): GATOR complex protein NPRL3 isoform X1 [K20406]
- skp2 (128622770): S-phase kinase-associated protein 2 isoform X1 [K03875]
- rnf152 (128623918): E3 ubiquitin-protein ligase rnf152 [K15705; EC 2.3.2.27]
- rptor (128616363): regulatory-associated protein of mTOR isoform X1 [K07204]
- akt1s1 (128603782): uncharacterized protein akt1s1 isoform X1 [K16184]
- mtor (128607588): serine/threonine-protein kinase mTOR isoform X1 [K07203; EC 2.7.11.1]
- deptor (128608801): DEP domain-containing mTOR-interacting protein isoform X1 [K20402]
- mlst8 (128616741): target of rapamycin complex subunit lst8 [K08266]
- telo2 (128605344): telomere length regulation protein TEL2 homolog isoform X1 [K11137]
- tti1 (128619710): TELO2-interacting protein 1 homolog isoform X1 [K20403]
- clip1b (128619963): CAP-Gly domain-containing linker protein 1 isoform X1 [K10421]
- clip1a (128625636): CAP-Gly domain-containing linker protein 1 isoform X1 [K10421]
- grb10a (128615352): growth factor receptor-bound protein 10a isoform X1 [K20064]
- grb10b (128605385): growth factor receptor-bound protein 10 isoform X1 [K20064]
- lpin1a (128612637): phosphatidate phosphatase LPIN1 isoform X1 [K15728; EC 3.1.3.4]
- lpin1b (128619175): phosphatidate phosphatase LPIN1 [K15728; EC 3.1.3.4]
- zgc:123305 (128614656): zgc:123305 [K15728; EC 3.1.3.4]
- lpin2 (128609594): phosphatidate phosphatase LPIN2 isoform X1 [K15728; EC 3.1.3.4]
- ulk1a (128607389): serine/threonine-protein kinase ULK1a isoform X1 [K21357; EC 2.7.11.1]
- ulk1b (128622170): serine/threonine-protein kinase ULK1 isoform X1 [K21357; EC 2.7.11.1]
- ulk2 (128621163): serine/threonine-protein kinase ULK2 [K08269; EC 2.7.11.1]
- eif4ebp1 (128622585): eukaryotic translation initiation factor 4E-binding protein 1 [K07205]
- eif4e2rs1 (128619856): eukaryotic translation initiation factor 4E family member 2 related sequence 1 [K03259]
- eif4eb (128605472): eukaryotic translation initiation factor 4eb isoform X1 [K03259]
- eif4e1b (128603799): eukaryotic translation initiation factor 4E-1B isoform X1 [K03259]
- eif4e2 (128623832): eukaryotic translation initiation factor 4E type 2 [K03259]
- 128604393: ribosomal protein S6 kinase beta-2 [K04688; EC 2.7.11.1]
- rps6kb1b (128621550): ribosomal protein S6 kinase beta-1 [K04688; EC 2.7.11.1]
- eif4ba (128619242): eukaryotic translation initiation factor 4Ba isoform X1 [K03258]
- eif4bb (128614778): eukaryotic translation initiation factor 4Bb [K03258]
- rps6 (128604445): 40S ribosomal protein S6 [K02991]
- strada (128602826): STE20-related kinase adapter protein alpha isoform X1 [K08271]
- stradb (128615005): STE20-related kinase adapter protein beta isoform X1 [K17532]
- stk11 (128624436): serine/threonine-protein kinase STK11 [K07298; EC 2.7.11.1]
- cab39l1 (128611370): calcium binding protein 39, like 1 [K08272]
- cab39l (128601951): calcium-binding protein 39-like [K08272]
- prkaa1 (128603610): 5'-AMP-activated protein kinase catalytic subunit alpha-1 [K07198; EC 2.7.11.31]
- prkaa2 (128601100): 5'-AMP-activated protein kinase catalytic subunit alpha-2 isoform X1 [K07198; EC 2.7.11.31]
- tsc1b (128622311): TSC complex subunit 1b [K07206]
- tsc1a (128625591): TSC complex subunit 1a isoform X1 [K07206]
- tsc2 (128601858): tuberin isoform X1 [K07207]
- tbc1d7 (128620792): TBC1 domain family member 7 [K20396]
- rheb (128613943): GTP-binding protein Rheb [K07208]
- rhebl1 (128614912): ras homolog, mTORC1 binding like 1 [K07208]
- 128605019: DNA damage-inducible transcript 4 protein-like [K08270]
- ddit4 (128616621): DNA damage-inducible transcript 4 protein [K08270]
- wnt1 (128619702): protein Wnt-1 [K03209]
- wnt2 (128606728): protein Wnt-2 [K00182]
- wnt2bb (128608003): wingless-type MMTV integration site family, member 2Bb [K00182]
- wnt2ba (128614512): wingless-type MMTV integration site family, member 2Ba [K00182]
- wnt3a (128610584): protein Wnt-3a [K00312]
- wnt3 (128616654): proto-oncogene Wnt-3 [K00312]
- wnt4b (128617689): wingless-type MMTV integration site family, member 4b [K00408]
- wnt4 (128625114): protein Wnt-4a [K00408]
- wnt5a (128607658): protein Wnt-5a [K00444]
- wnt5b (128623665): protein Wnt-5b [K00444]
- wnt6b (128608433): protein Wnt-6 isoform X1 [K00445]
- wnt6a (128616173): protein Wnt-6 [K00445]
- wnt7bb (128618153): protein Wnt-7b isoform X1 [K00572]
- wnt7ba (128623325): protein Wnt-7b [K00572]
- wnt7ab (128619718): protein Wnt-7a [K00572]
- wnt7aa (128625194): wingless-type MMTV integration site family, member 7Aa [K00572]
- 128611154: protein Wnt-8a-like isoform X1 [K00714]
- 128611157: protein Wnt-8-like isoform X1 [K00714]
- wnt8b (128605660): protein Wnt-8b [K00714]
- wnt9a (128610585): protein Wnt-9a [K01064]
- wnt9b (128602544): protein Wnt-9b [K01064]
- wnt10a (128608432): protein Wnt-10a isoform X1 [K01357]
- wnt10b (128619701): protein Wnt-10b [K01357]
- wnt11 (128620594): protein Wnt-11 isoform X1 [K01384]
- wnt16 (128623077): protein Wnt-16 [K01558]
- fzd7a (128608964): frizzled-7a [K02432]
- fzd7b (128616100): frizzled-7b [K02432]
- fzd2 (128602981): frizzled-2 [K02235]
- fzd3b (128613224): frizzled-3b isoform X1 [K02329]
- fzd3a (128600881): frizzled-3a [K02329]
- fzd4 (128621631): frizzled-4 [K02354]
- fzd8a (128614780): frizzled-8a [K02375]
- fzd5 (128608724): frizzled-5 [K02375]
- fzd6 (128599675): frizzled-6 isoform X1 [K02376]
- fzd9a (128603620): frizzled-9 [K02842]
- fzd10 (128607363): frizzled-10 [K02842]
- fzd9b (128606966): frizzled-9b [K02842]
- lrp6 (128623538): low-density lipoprotein receptor-related protein 6 isoform X1 [K03068]
- 128606525: segment polarity protein dishevelled homolog DVL-3 [K02353]
- dvl1a (128619797): segment polarity protein dishevelled homolog DVL-1 [K02353]
- dvl3a (128609787): segment polarity protein dishevelled homolog DVL-3a [K02353]
- dvl2 (128610166): segment polarity protein dishevelled homolog DVL-2 [K02353]
- gsk3ba (128608684): glycogen synthase kinase-3 beta isoform X1 [K03083; EC 2.7.11.26]
- gsk3bb (128601885): glycogen synthase kinase 3 beta, genome duplicate b [K03083; EC 2.7.11.26]
- tnfa (128615339): tumor necrosis factor a (TNF superfamily, member 2) [K03156]
- tnfrsf1a (128610592): tumor necrosis factor receptor superfamily member 1A [K03158]
- ikbkb (128607709): inhibitor of nuclear factor kappa-B kinase subunit beta isoform X1 [K07209; EC 2.7.11.10]
- 128603617: insulin-like [K04526]
- 128617816: insulin [K04526]
- 128603190: insulin-like [K04526]
- igf1 (128623736): insulin-like growth factor I isoform X1 [K05459]
- insrb (128613547): insulin receptor b [K04527; EC 2.7.10.1]
- insra (128609860): insulin receptor a [K04527; EC 2.7.10.1]
- igf1ra (128606740): insulin-like growth factor 1a receptor isoform X1 [K05087; EC 2.7.10.1]
- igf1rb (128613996): insulin-like growth factor 1b receptor [K05087; EC 2.7.10.1]
- grb2a (128616031): growth factor receptor-bound protein 2a [K04364]
- grb2b (128599154): growth factor receptor-bound protein 2b [K04364]
- sos1 (128614273): son of sevenless homolog 1 [K03099]
- hrasa (128618140): HRas proto-oncogene, GTPase a [K02833]
- hrasb (128602959): HRas proto-oncogene, GTPase b [K02833]
- kras (128618149): GTPase KRas isoform X1 [K07827]
- zgc:55558 (128601824): GTPase KRas [K07827]
- nras (128608137): GTPase NRas [K07828]
- braf (128623239): serine/threonine-protein kinase B-raf [K04365; EC 2.7.11.1]
- raf1a (128619536): raf-1 proto-oncogene, serine/threonine kinase a isoform X1 [K04366; EC 2.7.11.1]
- raf1b (128624988): RAF proto-oncogene serine/threonine-protein kinase isoform X1 [K04366; EC 2.7.11.1]
- map2k1 (128606701): dual specificity mitogen-activated protein kinase kinase 1 [K04368; EC 2.7.12.2]
- map2k2a (128613746): dual specificity mitogen-activated protein kinase kinase 2a [K04369; EC 2.7.12.2]
- map2k2b (128624239): dual specificity mitogen-activated protein kinase kinase 2b [K04369; EC 2.7.12.2]
- mapk3 (128602235): mitogen-activated protein kinase 3 [K04371; EC 2.7.11.24]
- mapk1 (128625408): mitogen-activated protein kinase 1 [K04371; EC 2.7.11.24]
- rps6kal (128611054): ribosomal protein S6 kinase alpha-6 isoform X1 [K04373; EC 2.7.11.1]
- rps6ka1 (128612490): ribosomal protein S6 kinase alpha-1 isoform X1 [K04373; EC 2.7.11.1]
- rps6ka2 (128605255): ribosomal protein S6 kinase alpha-2 [K04373; EC 2.7.11.1]
- rps6ka3b (128599374): ribosomal protein S6 kinase alpha-3 isoform X1 [K04373; EC 2.7.11.1]
- irs1 (128621416): insulin receptor substrate 1-B [K16172]
- pik3r3b (128614576): phosphoinositide-3-kinase, regulatory subunit 3b (gamma) isoform X1 [K02649]
- pik3r1 (128603480): phosphatidylinositol 3-kinase regulatory subunit alpha isoform X1 [K02649]
- pik3ca (128613582): phosphatidylinositol 4,5-bisphosphate 3-kinase catalytic subunit alpha isoform [K00922; EC 2.7.1.153]
- zgc:158659 (128619025): phosphatidylinositol 4,5-bisphosphate 3-kinase catalytic subunit alpha isoform isoform X1 [K00922; EC 2.7.1.153]
- pik3cd (128619253): phosphatidylinositol 4,5-bisphosphate 3-kinase catalytic subunit delta isoform [K00922; EC 2.7.1.153]
- pik3cb (128623950): phosphatidylinositol 4,5-bisphosphate 3-kinase catalytic subunit beta isoform [K00922; EC 2.7.1.153]
- ptena (128612336): phosphatase and tensin homolog A [K01110; EC 3.1.3.16, 3.1.3.48, 3.1.3.67]
- ptenb (128616526): phosphatidylinositol 3,4,5-trisphosphate 3-phosphatase and dual-specificity protein phosphatase PTEN [K01110; EC 3.1.3.16, 3.1.3.48, 3.1.3.67]
- pdpk1b (128604408): 3-phosphoinositide dependent protein kinase 1b isoform X1 [K06276; EC 2.7.11.1]
- pdpk1a (128600260): 3-phosphoinositide-dependent protein kinase 1a [K06276; EC 2.7.11.1]
- akt1 (128613234): RAC-alpha serine/threonine-protein kinase [K04456; EC 2.7.11.1]
- akt2 (128606850): RAC-beta serine/threonine-protein kinase isoform X1 [K04456; EC 2.7.11.1]
- akt3a (128605437): RAC-gamma serine/threonine-protein kinase [K04456; EC 2.7.11.1]
- akt3b (128601820): RAC-gamma serine/threonine-protein kinase isoform X1 [K04456; EC 2.7.11.1]
- chuk (128605794): inhibitor of nuclear factor kappa-B kinase subunit alpha [K04467; EC 2.7.11.10]
- mapkap1 (128603353): target of rapamycin complex 2 subunit MAPKAP1 [K20410]
- rictorb (128622007): rapamycin-insensitive companion of mTOR isoform X1 [K08267]
- prr5a (128611556): proline-rich protein 5a [K20411]
- prr5l (128618584): proline-rich protein 5-like isoform X1 [K20411]
- 128623230: proline-rich protein 5 isoform X1 [K20411]
- 128602961: proline-rich protein 5-like isoform X1 [K20411]
- rhoac (128619107): rho-related GTP-binding protein RhoA-C [K04513]
- rhocb (128608000): rho-related GTP-binding protein RhoA-D [K04513]
- rhoab (128608047): rho-related GTP-binding protein RhoA-B [K04513]
- rhoca (128614524): ras homolog family member Ca [K04513]
- rhoaa (128608335): rho-related GTP-binding protein RhoA-A [K04513]
- 128624840: transforming protein RhoA-like [K04513]
- prkcaa (128615331): protein kinase C, alpha, a [K02677; EC 2.7.11.13]
- prkcab (128625389): protein kinase C alpha type isoform X1 [K02677; EC 2.7.11.13]
- prkcbb (128622033): protein kinase C beta type isoform X1 [K19662; EC 2.7.11.13]
- prkcba (128601966): protein kinase C, beta a isoform X1 [K19662; EC 2.7.11.13]
- prkcg (128608413): protein kinase C gamma type [K19663; EC 2.7.11.13]
- sgk1 (128619921): serine/threonine-protein kinase Sgk1 isoform X1 [K13302; EC 2.7.11.1]
- si:ch211-195b13.1 (128615815): STKc_SGK domain-containing protein [K13302; EC 2.7.11.1]
- sgk2b (128599976): serine/threonine-protein kinase Sgk2b [K13302; EC 2.7.11.1]

## Compounds on the reference map, across all species
AMP; L-Arginine; L-Leucine; Phosphatidylinositol-3,4,5-trisphosphate

Name of this pathway: mTOR signaling pathway - Ictalurus furcatus (blue catfish)
KEGG pathway ifu04150
Class: Environmental Information Processing > Signal transduction

The mammalian (mechanistic) target of rapamycin (mTOR) is a highly conserved serine/threonine protein kinase, which exists in two complexes termed mTOR complex 1 (mTORC1) and 2 (mTORC2). mTORC1 contains mTOR, Raptor, PRAS40, Deptor, mLST8, Tel2 and Tti1. mTORC1 is activated by the presence of growth factors, amino acids, energy status, stress and oxygen levels to regulate several biological processes, including lipid metabolism, autophagy, protein synthesis and ribosome biogenesis. On the other hand, mTORC2, which consists of mTOR, mSin1, Rictor, Protor, Deptor, mLST8, Tel2 and Tti1, responds to growth factors and controls cytoskeletal organization, metabolism and survival.

## Related pathways
- Glycerolipid metabolism; MAPK signaling pathway; Autophagy - animal; Regulation of actin cytoskeleton; Insulin signaling pathway
